Organism: Zizania palustris. Proteins placed by automatic annotation (unreviewed entries).

Other members. Genes: GUJ93_ZPchr0010g11253 (A0A8J5WAM9)

Pathway: protein sumoylation (protein modification) in Zizania palustris.
